# Calcium signaling pathway - Dryobates pubescens (Downy woodpecker)
KEGG pathway dpub04020
Organism: Dryobates pubescens (Downy woodpecker) (Eukaryotes > Animals > Birds > other Telluraves)
Derived from the reference map by orthology, which does not show that the pathway is active here.
Class: Environmental Information Processing > Signal transduction

Ca2+ that enters the cell from the outside is a principal source of signal Ca2+. Entry of Ca2+ is driven by the presence of a large electrochemical gradient across the plasma membrane. Cells use this external source of signal Ca2+ by activating various entry channels with widely different properties. The voltage-operated channels (VOCs) are found in excitable cells and generate the rapid Ca2+ fluxes that control fast cellular processes. There are many other Ca2+-entry channels, such as the receptor-operated channels (ROCs), for example the NMDA (N-methyl-D-aspartate) receptors (NMDARs) that respond to glutamate. There also are second-messenger-operated channels (SMOCs) and store-operated channels (SOCs). The other principal source of Ca2+ for signalling is the internal stores that are located primarily in the endoplasmic/sarcoplasmic reticulum (ER/SR), in which inositol-1,4,5-trisphosphate receptors (IP3Rs) or ryanodine receptors (RYRs) regulate the release of Ca2+. The principal activator of these channels is Ca2+ itself and this process of Ca2+-induced Ca2+ release is central to the mechanism of Ca2+ signalling. Various second messengers or modulators also control the release of Ca2+. IP3, which is generated by pathways using different isoforms of phospholipase C (PLCbeta, delta, epsilon, gamma and zeta), regulates the IP3Rs. Cyclic ADP-ribose (cADPR) releases Ca2+ via RYRs. Nicotinic acid adenine dinucleotide phosphate (NAADP) may activate a distinct Ca2+ release mechanism on separate acidic Ca2+ stores. Ca2+ release via the NAADP-sensitive mechanism may also feedback onto either RYRs or IP3Rs. cADPR and NAADP are generated by CD38. This enzyme might be sensitive to the cellular metabolism, as ATP and NADH inhibit it. The influx of Ca2+ from the environment or release from internal stores causes a very rapid and dramatic increase in cytoplasmic calcium concentration, which has been widely exploited for signal transduction. Some proteins, such as troponin C (TnC) involved in muscle contraction, directly bind to and sense Ca2+. However, in other cases Ca2+ is sensed through intermediate calcium sensors such as calmodulin (CALM).

Interactions and regulation (reference wiring, genes placed by orthology):
- SLC8A3/SLC8A1 is linked to Sodium cation and Calcium cation (relation type not given).
- Calcium cation is linked to PLCD1/PLCD3/PLCD4 and MCU (relation type not given).
- PLCD1/PLCD3/PLCD4 is linked to ITPR1/ITPR2/ITPR3 via D-myo-Inositol 1,4,5-trisphosphate.
- PLCD1/PLCD3/PLCD4 is linked to PRKCA/PRKCB via Diacylglycerol.
- ITPR1/ITPR2/ITPR3 is linked to Calcium cation (relation type not given).
- PRKCA/PRKCB is linked to Calcium cation (relation type not given).
- CHRM3 group (CHRM3, CHRM5, ADRB1, ADRB2, ADRB3, DRD1, HRH2, HTR4, HTR5A, HTR7, ADORA2A, ADORA2B, DRD5, 104303755 [HTR5], 104300464 [HTR7], 104297789 [DRD5], 104297815 [DRD5]) activates GNAS/GNAL.
- GNAS/GNAL activates ADCY1 group (ADCY1, ADCY2, ADCY3, ADCY7, ADCY8, ADCY9).
- ADCY1 group is linked to PRKACB via 3',5'-Cyclic AMP.
- PRKACB inhibits PLN by phosphorylation.
- PLN inhibits ATP2A3/ATP2A2.
- ATP2A3/ATP2A2 is linked to Calcium cation (relation type not given).
- ATP2B1/ATP2B4/ATP2B2 is linked to Calcium cation (relation type not given).
- STIM1/STIM2 activates ORAI1/ORAI2.
- ORAI1/ORAI2 is linked to Calcium cation (relation type not given).
- SLN inhibits ATP2A3/ATP2A2.
- The complex of VDAC1/VDAC2/VDAC3 + PPIF + SLC25A5/SLC25A6/SLC25A4 is linked to Calcium cation (relation type not given).
- TNNC1/TNNC2 is linked to Calcium cation (relation type not given).
- CACNA1C/CACNA1D/CACNA1S is linked to Calcium cation (relation type not given).
- CACNA1C/CACNA1D/CACNA1S activates RYR2.
- RYR2 is linked to Calcium cation (relation type not given).
- CACNA1B/CACNA1E is linked to Calcium cation (relation type not given).
- CACNA1G/CACNA1H/CACNA1I is linked to Calcium cation (relation type not given).
- CHRNA7 group (CHRNA7, GRIN1, GRIN2A, GRIN2B, GRIN2C, GRIN3A, GRIN3B, P2RX1, P2RX3, P2RX4, P2RX5, P2RX6, 104304949 [CHRNA7]) is linked to Calcium cation (relation type not given).
- PHKG1 group (PHKG1, PHKA2, PHKA1, PHKB) binds CALML4 group (CALML4, CALM2, CALM1, 104309499 [CALM]).
- CALML4 group activates MYLK2 group (MYLK2, MYLK4, MYLK3, MYLK, 104300019 [MYLK]), PDE1A/PDE1C and ADCY1/ADCY3/ADCY8.
- CALML4 group is linked to Calcium cation (relation type not given).
- CALML4 group binds NOS1/NOS2/NOS3.
- PPP3CB group (PPP3CB, PPP3CC, PPP3CA, PPP3R1) binds CALML4 group.
- PPP3CB group activates NFATC2/NFATC3 and TFEB by dephosphorylation.
- CAMK1G group (CAMK1G, CAMK1D, CAMK1, CAMK2D, CAMK2G, CAMK2A, CAMK4) binds CALML4 group.
- EGF group (EGF, TGFA, PDGFA, PDGFB, PDGFD, PDGFC, FGF1, FGF2, FGF5, FGF7, FGF3, FGF16, FGF22, FGF6, FGF9, FGF20, FGF18, FGF8, FGF10, FGF17, FGF4, FGF23, VEGFA, VEGFC, VEGFD, NGF, HGF, MST1, GDNF) activates EGFR group (EGFR, ERBB4, PDGFRA, PDGFRB, FGFR1, FGFR2, FGFR3, FGFR4, FLT1, FLT4, KDR, NTRK2, NTRK3, MET, MST1R, RET, 104300147 [FLT1]).
- EGFR group activates PLCG1/PLCG2/104299399 [PLCG1].
- PLCG1/PLCG2/104299399 [PLCG1] is linked to ITPR1/ITPR2/ITPR3 via D-myo-Inositol 1,4,5-trisphosphate.
- PLCG1/PLCG2/104299399 [PLCG1] is linked to PRKCA/PRKCB via Diacylglycerol.
- BDKRB1 group (BDKRB1, BDKRB2, CHRM2, CHRM3, ADRA1A, ADRA1B, ADRA1D, HRH1, HTR2B, HTR2C, HTR2A, AGTR1, GRPR, CCKAR, CCKBR, CXCR4, EDNRA, EDNRB, NTSR1, TACR2, TACR3, AVPR1B, OXTR, LHCGR, PTGER3, PTGFR, TBXA2R, PTAFR, TRHR, CYSLTR1, CYSLTR2, GRM1, GRM5, 104297890 [EDNRB], 104307570 [TRHR]) activates GNA11/104297493 [GNAQ]/104297494 [GNA14].
- GNA11/104297493 [GNAQ]/104297494 [GNA14] activates PLCB2/PLCB4/PLCB1.
- PLCB2/PLCB4/PLCB1 is linked to ITPR1/ITPR2/ITPR3 via D-myo-Inositol 1,4,5-trisphosphate.
- PLCB2/PLCB4/PLCB1 is linked to PRKCA/PRKCB via Diacylglycerol.
- PLCE1 is linked to ITPR1/ITPR2/ITPR3 via D-myo-Inositol 1,4,5-trisphosphate.
- PLCE1 is linked to PRKCA/PRKCB via Diacylglycerol.
- PLCE1 is linked to 3',5'-Cyclic AMP (relation type not given).
- PLCZ1 is linked to ITPR1/ITPR2/ITPR3 via D-myo-Inositol 1,4,5-trisphosphate.
- PLCZ1 is linked to PRKCA/PRKCB via Diacylglycerol.
- CASQ2 binds the complex of TRDN + ASPH + RYR2.
- PTK2B is linked to Calcium cation (relation type not given).
- CD38 is linked to RYR2 via Cyclic ADP-ribose.
- CD38 is linked to ATP and NADH (relation type not given).
- CD38 is linked to TPCN1/TPCN2 via Nicotinic acid adenine dinucleotide phosphate.
- TPCN1/TPCN2 is linked to Calcium cation (relation type not given).
- 1-Phosphatidyl-1D-myo-inositol 3,5-bisphosphate is linked to TPCN1/TPCN2 and MCOLN2/MCOLN3 (relation type not given).
- MCOLN2/MCOLN3 is linked to Calcium cation (relation type not given).
- ITPKB/ITPKA is linked to Calcium cation (relation type not given).

Genes:
- SLC8A3 (104300342): sodium/calcium exchanger 3 isoform X1 [K05849]
- SLC8A1 (104301111): sodium/calcium exchanger 1 isoform X1 [K05849]
- ATP2B1 (104305195): plasma membrane calcium-transporting ATPase 1 [K05850; EC 7.2.2.10]
- ATP2B4 (104305403): plasma membrane calcium-transporting ATPase 4 [K05850; EC 7.2.2.10]
- ATP2B2 (104306636): LOW QUALITY PROTEIN: plasma membrane calcium-transporting ATPase 2 [K05850; EC 7.2.2.10]
- CHRM3 (104308037): muscarinic acetylcholine receptor M3 [K04131]
- CHRM5 (104306839): muscarinic acetylcholine receptor M5 [K04133]
- ADORA2A (104309694): adenosine receptor A2a [K04266]
- ADORA2B (104302740): adenosine receptor A2b [K04267]
- ADRB1 (104307195): beta-1 adrenergic receptor [K04141]
- ADRB2 (104304018): beta-2 adrenergic receptor [K04142]
- ADRB3 (104301289): beta-3 adrenergic receptor [K04143]
- DRD1 (104303937): D(1A) dopamine receptor [K04144]
- 104297789: D(1)-like dopamine receptor [K05840]
- 104297815: D(1) dopamine receptor-like [K05840]
- DRD5 (104303584): D(1B) dopamine receptor [K05840]
- HRH2 (104303982): histamine H2 receptor [K04150]
- HTR4 (104304029): 5-hydroxytryptamine receptor 4 [K04160]
- HTR5A (104298547): LOW QUALITY PROTEIN: 5-hydroxytryptamine receptor 5A [K04161]
- 104303755: LOW QUALITY PROTEIN: 5-hydroxytryptamine receptor 5A-like [K04161]
- HTR7 (104297735): 5-hydroxytryptamine receptor 7 [K04163]
- 104300464: LOW QUALITY PROTEIN: 5-hydroxytryptamine receptor 7-like [K04163]
- GNAS (104302641): guanine nucleotide-binding protein G(s) subunit alpha isoforms short isoform X1 [K04632]
- GNAL (104308700): LOW QUALITY PROTEIN: guanine nucleotide-binding protein G(olf) subunit alpha [K04633]
- ADCY1 (104298308): adenylate cyclase type 1 [K08041; EC 4.6.1.1]
- ADCY2 (104299276): adenylate cyclase type 2 [K08042; EC 4.6.1.1]
- ADCY3 (104306755): adenylate cyclase type 3 [K08043; EC 4.6.1.1]
- ADCY7 (104303154): adenylate cyclase type 7 [K08047; EC 4.6.1.1]
- ADCY8 (104302935): adenylate cyclase type 8 [K08048; EC 4.6.1.1]
- ADCY9 (104300295): adenylate cyclase type 9 [K08049; EC 4.6.1.1]
- PRKACB (104300085): cAMP-dependent protein kinase catalytic subunit beta isoform X1 [K04345; EC 2.7.11.11]
- PLN (104305225): cardiac phospholamban [K05852]
- SLN (104306314): sarcolipin [K22642]
- ATP2A3 (104296771): LOW QUALITY PROTEIN: sarcoplasmic/endoplasmic reticulum calcium ATPase 3 [K05853; EC 7.2.2.10]
- ATP2A2 (104308394): sarcoplasmic/endoplasmic reticulum calcium ATPase 2 isoform X1 [K05853; EC 7.2.2.10]
- STIM1 (104309324): stromal interaction molecule 1 [K16059]
- STIM2 (104304133): stromal interaction molecule 2 [K18196]
- ORAI1 (104308402): calcium release-activated calcium channel protein 1 [K16056]
- ORAI2 (104298373): protein orai-2 [K16057]
- CACNA1C (104299582): voltage-dependent L-type calcium channel subunit alpha-1C [K04850]
- CACNA1D (104300406): voltage-dependent L-type calcium channel subunit alpha-1D [K04851]
- CACNA1S (104309266): LOW QUALITY PROTEIN: voltage-dependent L-type calcium channel subunit alpha-1S [K04857]
- CACNA1B (104296985): voltage-dependent N-type calcium channel subunit alpha-1B [K04849]
- CACNA1E (104301595): voltage-dependent R-type calcium channel subunit alpha-1E [K04852]
- CACNA1G (104310118): voltage-dependent T-type calcium channel subunit alpha-1G [K04854]
- CACNA1H (104297464): voltage-dependent T-type calcium channel subunit alpha-1H [K04855]
- CACNA1I (104302085): voltage-dependent T-type calcium channel subunit alpha-1I [K04856]
- 104304949: neuronal acetylcholine receptor subunit alpha-7-like [K04809]
- CHRNA7 (104309874): CHRNA7-FAM7A fusion protein [K04809]
- GRIN1 (104301844): glutamate receptor ionotropic, NMDA 1 [K05208]
- GRIN2A (104298731): glutamate receptor ionotropic, NMDA 2A [K05209]
- GRIN2B (104301973): glutamate receptor ionotropic, NMDA 2B [K05210]
- GRIN2C (104302380): glutamate receptor ionotropic, NMDA 2C [K05211]
- GRIN3A (104304809): glutamate receptor ionotropic, NMDA 3A [K05213]
- GRIN3B (104300568): glutamate receptor ionotropic, NMDA 3B [K05214]
- P2RX1 (104296779): P2X purinoceptor 1 [K05215]
- P2RX3 (104297535): P2X purinoceptor 3 [K05217]
- P2RX4 (104308396): P2X purinoceptor 4 [K05218]
- P2RX5 (104302731): P2X purinoceptor 5 [K05219]
- P2RX6 (104309039): P2X purinoceptor 6 [K05221]
- RYR2 (104306127): LOW QUALITY PROTEIN: ryanodine receptor 2 [K04962]
- TRDN (104308353): triadin [K23449]
- CASQ2 (104298671): calsequestrin-2 [K23445]
- ASPH (104303512): aspartyl/asparaginyl beta-hydroxylase [K00476; EC 1.14.11.16]
- CYSLTR1 (104296994): cysteinyl leukotriene receptor 1 [K04322]
- CYSLTR2 (104305426): cysteinyl leukotriene receptor 2 [K04323]
- CHRM2 (104302499): muscarinic acetylcholine receptor M2 [K04130]
- ADRA1A (104301237): LOW QUALITY PROTEIN: alpha-1A adrenergic receptor [K04135]
- ADRA1B (104303954): alpha-1B adrenergic receptor [K04136]
- ADRA1D (104306813): alpha-1D adrenergic receptor [K04137]
- AGTR1 (104309508): type-1 angiotensin II receptor [K04166]
- EDNRA (104296889): endothelin-1 receptor isoform X1 [K04197]
- 104297890: endothelin B receptor-like [K04198]
- EDNRB (104309997): endothelin B receptor [K04198]
- GRM1 (104298683): metabotropic glutamate receptor 1 [K04603]
- GRM5 (104301161): metabotropic glutamate receptor 5 [K04604]
- GRPR (104304750): gastrin-releasing peptide receptor [K04169]
- HRH1 (104304810): histamine H1 receptor [K04149]
- HTR2B (104302948): 5-hydroxytryptamine receptor 2B [K04157]
- HTR2C (104303255): 5-hydroxytryptamine receptor 2C [K04157]
- HTR2A (104305414): 5-hydroxytryptamine receptor 2A [K04157]
- LHCGR (104299891): lutropin-choriogonadotropic hormone receptor [K04248]
- NTSR1 (104308740): neurotensin receptor type 1 [K04211]
- OXTR (104300710): oxytocin receptor [K04229]
- AVPR1B (104297258): LOW QUALITY PROTEIN: vasopressin V1b receptor [K04227]
- PTAFR (104310106): platelet-activating factor receptor [K04279]
- PTGER3 (104309476): prostaglandin E2 receptor EP3 subtype [K04260]
- PTGFR (104304588): prostaglandin F2-alpha receptor isoform X1 [K04262]
- BDKRB1 (104306866): B1 bradykinin receptor [K03915]
- BDKRB2 (104306867): B2 bradykinin receptor [K03916]
- TACR2 (104298704): substance-K receptor [K04223]
- TACR3 (104301808): neuromedin-K receptor [K04224]
- TBXA2R (104308589): thromboxane A2 receptor [K04264]
- TRHR (104305006): thyrotropin-releasing hormone receptor [K04282]
- 104307570: thyrotropin-releasing hormone receptor-like [K04282]
- CCKAR (104304134): cholecystokinin receptor type A [K04194]
- CCKBR (104308974): gastrin/cholecystokinin type B receptor [K04195]
- CXCR4 (104296942): C-X-C chemokine receptor type 4 [K04189]
- 104297493: guanine nucleotide-binding protein G(q) subunit alpha [K04634]
- GNA11 (104300262): guanine nucleotide-binding protein subunit alpha-11 isoform X1 [K04635]
- 104297494: LOW QUALITY PROTEIN: guanine nucleotide-binding protein alpha-12 subunit-like [K04636]
- EGF (104304147): pro-epidermal growth factor [K04357]
- TGFA (104310146): protransforming growth factor alpha [K08774]
- PDGFA (104307709): platelet-derived growth factor subunit A isoform X1 [K04359]
- PDGFB (104302015): platelet-derived growth factor subunit B [K17386]
- PDGFD (104296914): platelet-derived growth factor D [K05450]
- PDGFC (104298789): platelet-derived growth factor C [K05450]
- FGF1 (104301868): fibroblast growth factor 1 isoform X1 [K18496]
- FGF2 (104296220): fibroblast growth factor 2 [K18497]
- FGF5 (104297130): fibroblast growth factor 5 [K04358]
- FGF7 (104297336): fibroblast growth factor 7 [K04358]
- FGF3 (104297559): fibroblast growth factor 3 [K04358]
- FGF16 (104300157): fibroblast growth factor 16 [K04358]
- FGF22 (104300663): fibroblast growth factor 22 [K04358]
- FGF6 (104301120): fibroblast growth factor 6 [K04358]
- FGF9 (104303366): fibroblast growth factor 9 [K04358]
- FGF20 (104304164): fibroblast growth factor 20 [K04358]
- FGF18 (104304951): fibroblast growth factor 18 [K04358]
- FGF8 (104307087): fibroblast growth factor 8 [K04358]
- FGF10 (104309106): fibroblast growth factor 10 [K04358]
- FGF17 (104309516): fibroblast growth factor 17 [K04358]
- FGF4 (104297560): fibroblast growth factor 4-like [K22603]
- FGF23 (104301121): fibroblast growth factor 23 [K22428]
- VEGFA (104299964): vascular endothelial growth factor A [K05448]
- VEGFC (104296532): LOW QUALITY PROTEIN: vascular endothelial growth factor C [K05449]
- VEGFD (104310139): vascular endothelial growth factor D [K05449]
- NGF (104296292): beta-nerve growth factor [K02582]
- HGF (104299860): hepatocyte growth factor [K05460]
- MST1 (104306649): hepatocyte growth factor-like protein [K23441]
- GDNF (104303129): glial cell line-derived neurotrophic factor isoform X1 [K05452]
- EGFR (104298303): epidermal growth factor receptor [K04361; EC 2.7.10.1]
- ERBB4 (104302703): receptor tyrosine-protein kinase erbB-4 [K05085; EC 2.7.10.1]
- PDGFRA (104299132): platelet-derived growth factor receptor alpha [K04363; EC 2.7.10.1]
- PDGFRB (104309991): platelet-derived growth factor receptor beta [K05089; EC 2.7.10.1]
- FGFR1 (104301278): fibroblast growth factor receptor 1 [K04362; EC 2.7.10.1]
- FGFR2 (104309126): fibroblast growth factor receptor 2 isoform X1 [K05093; EC 2.7.10.1]
- FGFR3 (104303599): LOW QUALITY PROTEIN: fibroblast growth factor receptor 3 [K05094; EC 2.7.10.1]
- FGFR4 (104303924): fibroblast growth factor receptor 4 [K05095; EC 2.7.10.1]
- 104300147: vascular endothelial growth factor receptor kdr-like [K05096; EC 2.7.10.1]
- FLT1 (104306096): vascular endothelial growth factor receptor 1 [K05096; EC 2.7.10.1]
- FLT4 (104309972): vascular endothelial growth factor receptor 3 [K05097; EC 2.7.10.1]
- KDR (104299166): LOW QUALITY PROTEIN: vascular endothelial growth factor receptor 2-like [K05098; EC 2.7.10.1]
- NTRK2 (104306765): BDNF/NT-3 growth factors receptor [K04360; EC 2.7.10.1]
- NTRK3 (104303303): LOW QUALITY PROTEIN: NT-3 growth factor receptor [K05101; EC 2.7.10.1]
- MET (104309184): hepatocyte growth factor receptor [K05099; EC 2.7.10.1]
- MST1R (104306677): macrophage-stimulating protein receptor [K05100; EC 2.7.10.1]
- RET (104298836): proto-oncogene tyrosine-protein kinase receptor Ret [K05126; EC 2.7.10.1]
- PLCD1 (104298985): 1-phosphatidylinositol 4,5-bisphosphate phosphodiesterase delta-1 [K05857; EC 3.1.4.11]
- PLCD3 (104300002): LOW QUALITY PROTEIN: 1-phosphatidylinositol 4,5-bisphosphate phosphodiesterase delta-3 [K05857; EC 3.1.4.11]
- PLCD4 (104309748): 1-phosphatidylinositol 4,5-bisphosphate phosphodiesterase delta-4 [K05857; EC 3.1.4.11]
- PLCB2 (104304410): 1-phosphatidylinositol 4,5-bisphosphate phosphodiesterase beta-2 [K05858; EC 3.1.4.11]
- PLCB4 (104305964): 1-phosphatidylinositol 4,5-bisphosphate phosphodiesterase beta-4 isoform X1 [K05858; EC 3.1.4.11]
- PLCB1 (104305988): 1-phosphatidylinositol 4,5-bisphosphate phosphodiesterase beta-1 [K05858; EC 3.1.4.11]
- 104299399: 1-phosphatidylinositol 4,5-bisphosphate phosphodiesterase gamma-1-like isoform X1 [K01116; EC 3.1.4.11]
- PLCG1 (104307576): 1-phosphatidylinositol 4,5-bisphosphate phosphodiesterase gamma-1 [K01116; EC 3.1.4.11]
- PLCG2 (104300823): LOW QUALITY PROTEIN: 1-phosphatidylinositol 4,5-bisphosphate phosphodiesterase gamma-2 [K05859; EC 3.1.4.11]
- PLCE1 (104297738): 1-phosphatidylinositol 4,5-bisphosphate phosphodiesterase epsilon-1 [K05860; EC 3.1.4.11]
- PLCZ1 (104302308): 1-phosphatidylinositol 4,5-bisphosphate phosphodiesterase zeta-1 [K05861; EC 3.1.4.11]
- ITPR1 (104309249): LOW QUALITY PROTEIN: inositol 1,4,5-trisphosphate receptor type 1 [K04958]
- ITPR2 (104305160): inositol 1,4,5-trisphosphate receptor type 2 [K04959]
- ITPR3 (104305385): inositol 1,4,5-trisphosphate receptor type 3 [K04960]
- CD38 (104309173): ADP-ribosyl cyclase/cyclic ADP-ribose hydrolase 1 [K01242; EC 3.2.2.6, 2.4.99.20]
- TPCN1 (104308448): two pore calcium channel protein 1 [K16896]
- TPCN2 (104297563): LOW QUALITY PROTEIN: two pore calcium channel protein 2 [K14077]
- MCOLN2 (104300095): mucolipin-2 [K04993]
- MCOLN3 (104300114): mucolipin-3 [K04994]
- MCU (104298575): calcium uniporter protein, mitochondrial [K20858]
- VDAC1 (104309572): voltage-dependent anion-selective channel protein 1 [K05862]
- VDAC2 (104297659): voltage-dependent anion-selective channel protein 2 isoform X1 [K15040]
- VDAC3 (104301242): voltage-dependent anion-selective channel protein 3 [K15041]
- SLC25A5 (104301208): ADP/ATP translocase 2 [K05863]
- SLC25A6 (104302144): ADP/ATP translocase 3 [K05863]
- SLC25A4 (104309551): ADP/ATP translocase 1 [K05863]
- PPIF (104298841): peptidyl-prolyl cis-trans isomerase F, mitochondrial [K09565; EC 5.2.1.8]
- TNNC1 (104305431): troponin C, slow skeletal and cardiac muscles [K05865]
- TNNC2 (104301467): troponin C, skeletal muscle [K12042]
- CALML4 (104303313): calmodulin-like protein 4 [K02183]
- CALM2 (104303710): calmodulin isoform X1 [K02183]
- CALM1 (104304115): LOW QUALITY PROTEIN: calmodulin [K02183]
- 104309499: EF-hand calcium-binding domain-containing protein 2-like [K02183]
- PHKG1 (104302750): phosphorylase b kinase gamma catalytic chain, skeletal muscle/heart isoform isoform X1 [K00871; EC 2.7.11.19]
- PHKA2 (104300476): phosphorylase b kinase regulatory subunit alpha, liver isoform isoform X1 [K07190]
- PHKA1 (104303655): phosphorylase b kinase regulatory subunit alpha, skeletal muscle isoform [K07190]
- PHKB (104305779): phosphorylase b kinase regulatory subunit beta isoform X1 [K07190]
- 104300019: myosin light chain kinase, smooth muscle-like [K00907; EC 2.7.11.18]
- MYLK2 (104301438): myosin light chain kinase 2, skeletal/cardiac muscle [K00907; EC 2.7.11.18]
- MYLK4 (104303214): myosin light chain kinase family member 4 [K00907; EC 2.7.11.18]
- MYLK3 (104305786): myosin light chain kinase 3 [K00907; EC 2.7.11.18]
- MYLK (104309777): myosin light chain kinase, smooth muscle isoform X1 [K00907; EC 2.7.11.18]
- CAMK1G (104296495): calcium/calmodulin-dependent protein kinase type 1G [K08794; EC 2.7.11.17]
- CAMK1D (104300028): calcium/calmodulin-dependent protein kinase type 1D [K08794; EC 2.7.11.17]
- CAMK1 (104305119): calcium/calmodulin-dependent protein kinase type 1 [K08794; EC 2.7.11.17]
- CAMK2D (104296204): calcium/calmodulin-dependent protein kinase type II subunit delta [K04515; EC 2.7.11.17]
- CAMK2G (104297670): calcium/calmodulin-dependent protein kinase type II subunit gamma [K04515; EC 2.7.11.17]
- CAMK2A (104310021): calcium/calmodulin-dependent protein kinase type II subunit alpha isoform X1 [K04515; EC 2.7.11.17]
- CAMK4 (104299058): calcium/calmodulin-dependent protein kinase type IV [K05869; EC 2.7.11.17]
- PPP3CB (104297681): serine/threonine-protein phosphatase 2B catalytic subunit beta isoform isoform X1 [K04348; EC 3.1.3.16]
- PPP3CC (104304311): serine/threonine-protein phosphatase 2B catalytic subunit gamma isoform [K04348; EC 3.1.3.16]
- PPP3CA (104307773): LOW QUALITY PROTEIN: serine/threonine-protein phosphatase 2B catalytic subunit alpha isoform [K04348; EC 3.1.3.16]
- PPP3R1 (104300961): calcineurin subunit B type 1 [K06268]
- TFEB (104305391): transcription factor EB [K15590]
- NFATC2 (104302693): nuclear factor of activated T-cells, cytoplasmic 2 [K17332]
- NFATC3 (104299023): nuclear factor of activated T-cells, cytoplasmic 3 [K17333]
- NOS1 (104308456): nitric oxide synthase, brain isoform X1 [K13240; EC 1.14.13.39]
- NOS2 (104302645): nitric oxide synthase, inducible [K13241; EC 1.14.13.39]
- NOS3 (104298517): nitric oxide synthase, endothelial [K13242; EC 1.14.13.39]
- PDE1A (104298936): calcium/calmodulin-dependent 3',5'-cyclic nucleotide phosphodiesterase 1A [K13755; EC 3.1.4.17]
- PDE1C (104304057): calcium/calmodulin-dependent 3',5'-cyclic nucleotide phosphodiesterase 1C [K13755; EC 3.1.4.17]
- PTK2B (104306721): protein-tyrosine kinase 2-beta [K05871; EC 2.7.10.2]
- ITPKB (104300924): inositol-trisphosphate 3-kinase B [K00911; EC 2.7.1.127]
- ITPKA (104309446): inositol-trisphosphate 3-kinase A [K00911; EC 2.7.1.127]
- PRKCA (104302207): protein kinase C alpha type [K02677; EC 2.7.11.13]
- PRKCB (104300281): LOW QUALITY PROTEIN: protein kinase C beta type [K19662; EC 2.7.11.13]
